DTDP-L-rhamnose biosynthesis in Streptomyces puniciscabiei

Class: Carbohydrate biosynthesis. Proteins placed by automatic annotation (unreviewed entries).

Member: dTDP-4-dehydrorhamnose 3,5-epimerase (EC 5.1.3.13). Genes: FB563_8091 (A0A542SXP0)
  dTDP-4-dehydro-6-deoxy-alpha-D-glucose = dTDP-4-dehydro-beta-L-rhamnose [RHEA:16969]
Other members. Genes: FB563_8092 (A0A542SXT0)
